Organism: Rhizobium sophorae. Proteins placed by automatic annotation (unreviewed entries).

Member: glycerol-3-phosphate dehydrogenase [NAD(P)(+)] (EC 1.1.1.94); glycerol-3-phosphate dehydrogenase (NAD(+)) (EC 1.1.1.8). Genes: gpsA (G9X64_31820, A0A7Y3WHM4)
  sn-glycerol 3-phosphate + NAD(+) = dihydroxyacetone phosphate + NADH + H(+) [RHEA:11092]
  sn-glycerol 3-phosphate + NADP(+) = dihydroxyacetone phosphate + NADPH + H(+) [RHEA:11096]

Pathway: glycerophospholipid metabolism (membrane lipid metabolism) in Rhizobium sophorae.
